EMBL GEMs Bacillus lonarensis 25nlg: Membrane Metabolism
Organism: Bacillus lonarensis 25nlg
9 reactions and 2 genes.
The model file names no subsystems; reactions are grouped by the subsystem or pathway that their identifiers have in BiGG, VMH, KEGG or MetaCyc, so a group may be only a fragment of its pathway.

1. FASm220
   3 H+ + (S)-Methylmalonyl-CoA + 2 Nicotinamide adenine dinucleotide phosphate - reduced + Arachidic acid => CO2 + Coenzyme A + H2O + 2 Nicotinamide adenine dinucleotide phosphate + Methyl behenic acid  (cytosol)
   Genes: WP_090776475.1

2. FASm240
   3 H+ + (S)-Methylmalonyl-CoA + 2 Nicotinamide adenine dinucleotide phosphate - reduced + Methyl behenic acid => CO2 + Coenzyme A + H2O + 2 Nicotinamide adenine dinucleotide phosphate + Dimethyl lignoceric acid  (cytosol)
   Genes: WP_090776475.1

3. FASm260
   3 H+ + (S)-Methylmalonyl-CoA + 2 Nicotinamide adenine dinucleotide phosphate - reduced + Dimethyl lignoceric acid => CO2 + Coenzyme A + H2O + 2 Nicotinamide adenine dinucleotide phosphate + Tri-methyl hexacosanoate  (cytosol)
   Genes: WP_090776475.1

4. FASm280
   3 H+ + (S)-Methylmalonyl-CoA + 2 Nicotinamide adenine dinucleotide phosphate - reduced + Tri-methyl hexacosanoate => CO2 + Coenzyme A + H2O + 2 Nicotinamide adenine dinucleotide phosphate + Tetra-methyl octacosanoate  (cytosol)
   Genes: WP_090776475.1

5. PDIMAS
   2 H+ + 2 Tetra-methyl octacosanoate + Phthiocerol A => 2 H2O + Phthiocerol dimycocerosate A (Mtb)  (cytosol)

6. PREPTHS
   14 H+ + 2 Malonyl-CoA + 2 (S)-Methylmalonyl-CoA + 10 Nicotinamide adenine dinucleotide phosphate - reduced + Eicosanoyl-ACP (n-C20:0) => 2 CO2 + 4 Coenzyme A + 5 H2O + 10 Nicotinamide adenine dinucleotide phosphate + Phthiocerol precursor bound ACP  (cytosol)

7. PREPHACPH
   H2O + Phthiocerol precursor bound ACP => Acyl carrier protein + H+ + Phthiocerol precursor  (cytosol)
   Genes: WP_090776295.1

8. PHTHDLS
   H+ + Phthiocerol precursor => CO2 + Phthiodolone  (cytosol)

9. PHTHS
   S-Adenosyl-L-methionine + Nicotinamide adenine dinucleotide phosphate - reduced + Phthiodolone => S-Adenosyl-L-homocysteine + Nicotinamide adenine dinucleotide phosphate + Phthiocerol A  (cytosol)

Genes: WP_090776475.1, WP_090776295.1